A KEGG organism pathway
Organism: Brachyspira intermedia (Prokaryotes > Bacteria > Spirochaetota > Brachyspira)
Derived from the reference map by orthology, which does not show that the pathway is active here.

[Interactions and regulation (reference wiring, genes placed by orthology)]
  Orthophosphate is linked to Bint_0925 [phoR] (relation type not given).
  Bint_0925 [phoR] activates ompR by phosphorylation.
  ompR induces expression of phoB.
  Nitrogen is linked to ntrY (relation type not given).
  The complex of cheA/Bint_0766 [cheA] + mcpB group (mcpB, cheD2, mcpA, mcpC, Bint_0569 [tsr], Bint_0144 [tsr], Bint_0145 [tsr], Bint_0146 [tsr], Bint_0114 [mcp], Bint_0502 [mcp], Bint_2044 [mcp], Bint_1949 [mcp], Bint_2893 [mcp], Bint_1268 [mcp], Bint_1861 [mcp], Bint_2838 [mcp], Bint_0170 [mcp], Bint_1951 [mcp], Bint_2043 [mcp], Bint_2046 [mcp], Bint_1267 [mcp], Bint_1387 [mcp], Bint_1424 [mcp], Bint_0550 [mcp], Bint_1562 [mcp], Bint_1569 [mcp], Bint_1737 [mcp], Bint_1950 [mcp], Bint_0571 [mcp], Bint_0215 [mcp]) + cheW/Bint_2395 [cheW]/Bint_1162 [cheW] activates cheY/Bint_0524 [cheY]/Bint_1488 [cheY] and cheB/Bint_1493 [cheB] by phosphorylation.
  cheB/Bint_1493 [cheB] inhibits mcpB group by demethylation.
  cheR/Bint_0523 [cheR] activates mcpB group by methylation.

[Genes]
  Bint_0925: Signal transduction histidine kinase [K07636; EC 2.7.13.3]
  ompR (Bint_0924): OmpR [K07658]
  phoB (Bint_0586): alkaline phosphatase III [K01077; EC 3.1.3.1]
  ptsS (Bint_1582): phosphate ABC transporter, phosphate-binding protein [K02040]
  Bint_0373: serine endoprotease [K04771; EC 3.4.21.107]
  flaB (Bint_2574): Flagellar filament core protein flaB2 [K02406]
  Bint_2009: flagellin domain protein [K02406]
  flaB3 (Bint_0393): periplasmic flagellar filament protein FlaB3 [K02406]
  Bint_1341: RNA polymerase sigma factor WhiG [K02405]
  motA (Bint_0435): Flagellar Motor Protein [K02556]
  dnaA (Bint_1187): chromosomal replication initiation protein [K02313]
  csrA (Bint_1981): carbon storage regulator [K03563]
  Bint_1495: glutamine synthetase [K01915; EC 6.3.1.2]
  ntrY (Bint_0448): histidine kinase [K13598; EC 2.7.13.3]
  Bint_2876: acetyl-CoA acetyltransferase [K00626; EC 2.3.1.9]
  Bint_1891: acetyl-CoA acetyltransferase [K00626; EC 2.3.1.9]
  Bint_1899: RNA polymerase, sigma 54 subunit, RpoN [K03092]
  Bint_0523: chemotaxis protein methyltransferase CheR [K00575; EC 2.1.1.80]
  cheR (Bint_1491): chemotaxis protein methyltransferase CheR [K00575; EC 2.1.1.80]
  Bint_0114: methyl-accepting chemotaxis protein McpB [K03406]
  Bint_0502: putative methyl-accepting chemotaxis protein A [K03406]
  Bint_2044: putative methyl-accepting protein [K03406]
  Bint_1949: methyl-accepting chemotaxis protein McpA [K03406]
  Bint_2893: methyl-accepting chemotaxis protein McpB [K03406]
  Bint_1268: methyl-accepting chemotaxis protein McpB [K03406]
  Bint_1861: methyl-accepting chemotaxis protein McpB [K03406]
  Bint_2838: methyl-accepting chemotaxis protein [K03406]
  Bint_0170: putative methyl-accepting chemotaxis protein B [K03406]
  Bint_1951: tsr1 protein [K03406]
  cheD2 (Bint_0185): methyl-accepting chemotaxis protein [K03406]
  mcpA (Bint_2007): methyl-accepting chemotaxis protein McpA [K03406]
  Bint_2043: putative methyl-accepting chemotaxis protein B [K03406]
  Bint_2046: putative methyl-accepting protein [K03406]
  Bint_1267: methyl-accepting chemotaxis protein McpB [K03406]
  mcpC (Bint_0476): putative methyl-accepting chemotaxis protein C [K03406]
  Bint_1387: methyl-accepting chemotaxis sensory transducer [K03406]
  Bint_1424: methyl-accepting chemotaxis protein McpB [K03406]
  Bint_0550: methyl-accepting chemotaxis-like domains (chemotaxis sensory transducer) [K03406]
  Bint_1562: methyl-accepting chemotaxis sensory transducer [K03406]
  Bint_1569: methyl-accepting chemotaxis protein McpB [K03406]
  Bint_1737: Histidine kinase chemotaxis sensory transducer [K03406]
  Bint_1950: methyl-accepting chemotaxis protein McpA [K03406]
  Bint_0571: methyl-accepting chemotaxis protein McpB [K03406]
  Bint_0215: methyl-accepting chemotaxis protein McpA [K03406]
  Bint_0569: methyl-accepting chemotaxis protein McpA [K05874]
  Bint_0144: methyl-accepting chemotaxis protein McpB [K05874]
  Bint_0145: methyl-accepting chemotaxis protein McpB [K05874]
  Bint_0146: methyl-accepting chemotaxis protein McpB [K05874]
  mcpB (Bint_2894): methyl-accepting chemotaxis protein McpB [K05874]
  Bint_2395: CheW protein [K03408]
  Bint_1162: purine-binding chemotaxis protein [K03408]
  cheW (Bint_1490): chemotaxis protein CheW [K03408]
  Bint_0766: chemotaxis histidine kinase CheA [K03407; EC 2.7.13.3]
  cheA (Bint_1489): chemotaxis histidine kinase CheA [K03407; EC 2.7.13.3]
  Bint_0524: chemotaxis protein CheY [K03413]
  cheY (Bint_2029): chemotaxis response regulator CheY [K03413]
  Bint_1488: chemotaxis response regulator CheY [K03413]
  cheB (Bint_2508): putative chemotaxis response regulator [K03412; EC 3.1.1.61, 3.5.1.44]
  Bint_1493: response regulator receiver modulated CheB methylesterase [K03412; EC 3.1.1.61, 3.5.1.44]
  Bint_1482: cAMP-dependent protein kinase regulatory chain [K10914]
  Bint_0695: putative cAMP-regulatory protein [K10914]
  tolC (Bint_2493): integral outer membrane protein TolC, efflux pump component [K12340]
  Bint_2667: outer membrane protein [K12340]
  Bint_0305: histidine kinase [K20974; EC 2.7.13.3]

The pathway described above: Two-component system - Brachyspira intermedia
KEGG pathway bip02020
Class: Environmental Information Processing > Signal transduction
